EMBL GEMs Chitinophaga filiformis DSM 527: Sulfur metabolism
Organism: Chitinophaga filiformis DSM 527
3 reactions and 4 genes.
The model file names no subsystems; reactions are grouped by the subsystem or pathway that their identifiers have in BiGG, VMH, KEGG or MetaCyc, so a group may be only a fragment of its pathway.

- Aminoacetaldehyde + H2O + Nicotinamide adenine dinucleotide → Glycine + 2 H+ + Nicotinamide adenine dinucleotide - reduced in the cytosol. Aminoacetaldehyde oxidation, encoded by WP_089830054.1.
- Adenosine 5'-phosphosulfate + Reduced thioredoxin → AMP + 2 H+ + Sulfite + Oxidized thioredoxin in the cytosol. Adenosine 5'-phosphosulfate reductase; (EC 1.8.4.10), encoded by WP_089832481.1.
- 5 H+ + 3 Nicotinamide adenine dinucleotide phosphate - reduced + Sulfite → 3 H2O + Hydrogen sulfide + 3 Nicotinamide adenine dinucleotide phosphate in the cytosol. Sulfite reductase (NADPH2) (EC 1.8.1.2), encoded by WP_089834912.1 and WP_089835291.1.

Genes: WP_089830054.1, WP_089832481.1, WP_089834912.1, WP_089835291.1